Murein Biosynthesis in Desulfosporosinus lacus DSM 15449
Subsystem of EMBL GEMs Desulfosporosinus lacus DSM 15449, a genome-scale metabolic model of Desulfosporosinus lacus DSM 15449. It holds 11 reactions and 5 genes.
The model file names no subsystems; reactions are grouped by the subsystem or pathway that their identifiers have in BiGG, VMH, KEGG or MetaCyc, so a group may be only a fragment of its pathway.

- H2O + Two linked disacharide pentapeptide and tripeptide murein units (uncrosslinked, middle of chain) => D-Alanine + Two linked disacharide tetrapeptide and tripeptide murein units (uncrosslinked, middle of chain) in the periplasm. Murein D,D-carboxypeptidase (murein5p3p) (periplasm) (EC 3.4.16.4), encoded by WP_073029396.1 or WP_073031998.1.
- 2 Undecaprenyl-diphospho-N-acetylmuramoyl-(N-acetylglucosamine)-L-ala-D-glu-meso-2,6-diaminopimeloyl-D-ala-D-ala [cytosol] => 2 H+ [cytosol] + 2 Undecaprenyl diphosphate [cytosol] + Two linked disacharide pentapeptide murein units (uncrosslinked, middle of chain) [periplasm]. Murein polymerizing transglycosylase, encoded by WP_073029403.1 or WP_084110275.1.
- Two linked disacharide pentapeptide murein units (uncrosslinked, middle of chain) => D-Alanine + Two disacharide linked murein units, pentapeptide crosslinked tetrapeptide (A2pm->D-ala) (middle of chain) in the periplasm. Murein crosslinking transpeptidase 1A:(A2pm->D-ala) (periplasm), encoded by WP_073028066.1.
- H2O + Two disacharide linked murein units, pentapeptide crosslinked tetrapeptide (A2pm->D-ala) (middle of chain) => D-Alanine + Two disacharide linked murein units, tetrapeptide corsslinked tetrapeptide (A2pm->D-ala) (middle of chain) in the periplasm. Murein D,D-carboxypeptidase (murein5px4p) (periplasm) (EC 3.4.16.4), encoded by WP_073029396.1 or WP_073031998.1.
- Two linked disacharide pentapeptide murein units (uncrosslinked, middle of chain) => D-Alanyl-D-alanine + Two disacharide linked murein units, pentapeptide corsslinked tripeptide (A2pm->A2pm) (middle of chain) in the periplasm. Murein crosslinking transpeptidase 1B:(A2pm->A2pm) (periplasm), encoded by WP_073028066.1.
- H2O + Two disacharide linked murein units, pentapeptide corsslinked tripeptide (A2pm->A2pm) (middle of chain) => D-Alanyl-D-alanine + Two disacharide linked murein units, tripeptide crosslinked tripeptide (A2pm->A2pm) (middle of chain) in the periplasm. Murein L,D-carboxypeptidase (murein5px3p) (periplasm) (EC 3.4.17.13), no gene assigned.
- H2O + Two linked disacharide pentapeptide murein units (uncrosslinked, middle of chain) => D-Alanine + Two linked disacharide pentapeptide and tetrapeptide murein units (uncrosslinked, middle of chain) in the periplasm. Murein D,D-carboxypeptidase (murein5p5p) (periplasm) (EC 3.4.16.4), encoded by WP_073029396.1 or WP_073031998.1.
- H2O + Two linked disacharide pentapeptide and tetrapeptide murein units (uncrosslinked, middle of chain) => D-Alanine + Two linked disacharide tetrapeptide murein units (uncrosslinked, middle of chain) in the periplasm. Murein D,D-carboxypeptidase (murein5p4p) (periplasm) (EC 3.4.16.4), encoded by WP_073029396.1 or WP_073031998.1.
- Undecaprenyl-diphospho-N-acetylmuramoyl-(N-acetylglucosamine)-L-ala-D-glu-meso-2,6-diaminopimeloyl-D-ala-D-ala [cytosol] + Two linked disacharide pentapeptide murein units (uncrosslinked, middle of chain) [periplasm] => H+ [cytosol] + Undecaprenyl diphosphate [cytosol] + Three linked disacharide pentapeptide murein units (uncrosslinked, middle of chain) [periplasm]. Murein polymerizing transglycosylase 2 (three linked units), no gene assigned.
- Three linked disacharide pentapeptide murein units (uncrosslinked, middle of chain) => 2 D-Alanine + Three disacharide linked murein units (pentapeptide crosslinked tetrapeptide (A2pm->D-ala) tetrapeptide corsslinked tetrapeptide (A2pm->D-ala)) (middle of chain) in the periplasm. Murein crosslinking transpeptidase 1A:(A2pm->D-ala) (periplasm), encoded by WP_073028066.1.
- H2O + Three disacharide linked murein units (pentapeptide crosslinked tetrapeptide (A2pm->D-ala) tetrapeptide corsslinked tetrapeptide (A2pm->D-ala)) (middle of chain) => D-Alanine + Three disacharide linked murein units (tetrapeptide crosslinked tetrapeptide (A2pm->D-ala) & tetrapeptide corsslinked tetrapeptide (A2pm->D-ala)) (middle of chain) in the periplasm. Murein D,D-carboxypeptidase (murein5px4px4p) (periplasm) (EC 3.4.16.4), encoded by WP_073029396.1 or WP_073031998.1.

Genes: WP_073028066.1, WP_073029396.1, WP_073031998.1, WP_073029403.1, WP_084110275.1